Organism: Saccharothrix syringae. Proteins placed by automatic annotation (unreviewed entries).

Other members. Genes: EKG83_36845 (A0A5Q0H7M5), pgsA (EKG83_38920, A0A5Q0H8T8)

Pathway: phospholipid metabolism (lipid metabolism) in Saccharothrix syringae.
